Organism: Erythrocercus mccallii. Proteins placed by automatic annotation (unreviewed entries).

Member: aldose 1-epimerase (EC 5.1.3.3). Genes: Galm (ERYMCC_R01337, A0A7K5PZR6)
  alpha-D-glucose = beta-D-glucose [RHEA:10264]
  alpha-D-galactose = beta-D-galactose [RHEA:28675]
Member: UDP-glucose--hexose-1-phosphate uridylyltransferase (EC 2.7.7.12). Genes: Galt (ERYMCC_R05009, A0A7K5PAQ7)
  alpha-D-galactose 1-phosphate + UDP-alpha-D-glucose = alpha-D-glucose 1-phosphate + UDP-alpha-D-galactose [RHEA:13989]
Member: UDP-glucose 4-epimerase (EC 5.1.3.2); UDP-N-acetylglucosamine 4-epimerase (EC 5.1.3.7). Genes: Gale (ERYMCC_R02992, A0A7K5PGX1)
  UDP-alpha-D-glucose = UDP-alpha-D-galactose [RHEA:22168]
  UDP-N-acetyl-alpha-D-glucosamine = UDP-N-acetyl-alpha-D-galactosamine [RHEA:20517]

Pathway: galactose metabolism (carbohydrate metabolism) in Erythrocercus mccallii.
